Amino acid metabolism > biosynthesis > aspartate family > aspartate-derived amino acids > methionine > S-methylmethionine cycle > methionine S-methyltransferase
Cenchrus purpureus, MapMan bin assignment (PLAZA 5.0)

Identifier: 4.1.2.2.6.3.2
Parent bin: Amino acid metabolism > biosynthesis > aspartate family > aspartate-derived amino acids > methionine > S-methylmethionine cycle

Genes assigned to this bin (3):
- GWHGAORA004717
- GWHGAORA004809
- GWHGAORA039724
